A KEGG organism pathway
Organism: Methylocaldum szegediense (Prokaryotes > Bacteria > other Gammaproteobacteria > Methylocaldum)
Projected from a reference pathway through KEGG orthologs, so not all of it need apply to this organism.

[Reaction sequence 1]
1) L-Valine <=> 3-Methyl-2-oxobutanoic acid. L-Valine + 2-Oxoglutarate <=> 3-Methyl-2-oxobutanoic acid + L-Glutamate (R01214, EC 2.6.1.42). Catalysed by branched-chain amino acid aminotransferase: ilvE (MSZNOR_1197).
2) 3-Methyl-2-oxobutanoic acid => 2-Dehydropantoate. 5,10-Methylenetetrahydrofolate + 3-Methyl-2-oxobutanoic acid + H2O <=> Tetrahydrofolate + 2-Dehydropantoate (R01226, EC 2.1.2.11). Catalysed by 3-methyl-2-oxobutanoate hydroxymethyltransferase: panB (MSZNOR_1180), panB (MSZNOR_4223).
3) 2-Dehydropantoate <=> (R)-Pantoate. (R)-Pantoate + NADP+ <=> 2-Dehydropantoate + NADPH + H+ (R02472, EC 1.1.1.169). Catalysed by 2-dehydropantoate 2-reductase: MSZNOR_4493.
4) New starting compound: L-Aspartate => beta-Alanine. L-Aspartate <=> beta-Alanine + CO2 (R00489, EC 4.1.1.11). Catalysed by aspartate 1-decarboxylase: panD (MSZNOR_3594).
5) (R)-Pantoate + beta-Alanine => Pantothenate. ATP + (R)-Pantoate + beta-Alanine <=> AMP + Diphosphate + Pantothenate (R02473, EC 6.3.2.1). Catalysed by pantoate--beta-alanine ligase: panC (MSZNOR_4224).

[Reaction sequence 2]
1) Pantothenate => D-4'-Phosphopantothenate. ATP + Pantothenate <=> ADP + D-4'-Phosphopantothenate (R03018, EC 2.7.1.33). Catalysed by type III pantothenate kinase: coaX (MSZNOR_3855).
2) D-4'-Phosphopantothenate => (R)-4'-Phosphopantothenoyl-L-cysteine. CTP + D-4'-Phosphopantothenate + L-Cysteine <=> CMP + Diphosphate + (R)-4'-Phosphopantothenoyl-L-cysteine (R04231, EC 6.3.2.5). Catalysed by phosphopantothenoylcysteine decarboxylase / phosphopantothenate---cysteine ligase: dfp (MSZNOR_2514).
3) (R)-4'-Phosphopantothenoyl-L-cysteine => Pantetheine 4'-phosphate. (R)-4'-Phosphopantothenoyl-L-cysteine <=> Pantetheine 4'-phosphate + CO2 (R03269, EC 4.1.1.36). Catalysed by phosphopantothenoylcysteine decarboxylase / phosphopantothenate---cysteine ligase: dfp.
4) Pantetheine 4'-phosphate <=> Dephospho-CoA. ATP + Pantetheine 4'-phosphate <=> Diphosphate + Dephospho-CoA (R03035, EC 2.7.7.3). Catalysed by pantetheine-phosphate adenylyltransferase: coaD (MSZNOR_2234).
5) Dephospho-CoA => CoA. ATP + Dephospho-CoA <=> ADP + CoA (R00130, EC 2.7.1.24). Catalysed by dephospho-CoA kinase: coaE (MSZNOR_0178).

[Further reactions]
* 3-Aminopropanal => beta-Alanine. 3-Aminopropanal + NAD+ + H2O <=> beta-Alanine + NADH + H+ (R00904, EC 1.2.1.3). Catalysed by aldehyde dehydrogenase (NAD+): MSZNOR_0893.
* Pantetheine 4'-phosphate <=> Dephospho-CoA. Dephospho-CoA + H2O <=> Pantetheine 4'-phosphate + AMP (R03036, EC 3.6.1.9). Catalysed by nucleoside triphosphate diphosphatase: mazG (MSZNOR_2998).
* CoA + Apo-[acyl-carrier protein] => Acyl-carrier protein + Adenosine 3',5'-bisphosphate. CoA + Apo-[acyl-carrier protein] <=> Adenosine 3',5'-bisphosphate + Acyl-carrier protein (R01625, EC 2.7.8.-). Catalysed by 4'-phosphopantetheinyl transferase: MSZNOR_4078.
* Pyruvate => (S)-2-Acetolactate. (S)-2-Acetolactate + CO2 <=> 2 Pyruvate (R00226, EC 2.2.1.6). Catalysed by acetolactate synthase I/II/III large subunit: ilvI (MSZNOR_1620); acetolactate synthase I/III small subunit: ilvH (MSZNOR_1619).
* (S)-2-Acetolactate => (R)-2,3-Dihydroxy-3-methylbutanoate. (R)-2,3-Dihydroxy-3-methylbutanoate + NADP+ <=> (S)-2-Acetolactate + NADPH + H+ (R04439, EC 1.1.1.86). Catalysed by ketol-acid reductoisomerase: ilvC (MSZNOR_1618).
* (R)-2,3-Dihydroxy-3-methylbutanoate => 3-Methyl-2-oxobutanoic acid. (R)-2,3-Dihydroxy-3-methylbutanoate <=> 3-Methyl-2-oxobutanoic acid + H2O (R04441, EC 4.2.1.9). Catalysed by dihydroxy-acid dehydratase: ilvD (MSZNOR_2506).
* Pantetheine => Pantetheine 4'-phosphate. ATP + Pantetheine <=> ADP + Pantetheine 4'-phosphate (R02971, EC 2.7.1.33). Catalysed by type III pantothenate kinase: coaX.
* N-((R)-Pantothenoyl)-L-cysteine => (R)-4'-Phosphopantothenoyl-L-cysteine. ATP + N-((R)-Pantothenoyl)-L-cysteine <=> ADP + (R)-4'-Phosphopantothenoyl-L-cysteine (R04391, EC 2.7.1.33). Catalysed by type III pantothenate kinase: coaX.

The pathway described above: Pantothenate and CoA biosynthesis - Methylocaldum szegediense
KEGG pathway msze00770
Class: Metabolism > Metabolism of cofactors and vitamins

[Modules complete in this genome]
* Valine/isoleucine biosynthesis, pyruvate => valine / 2-oxobutanoate => isoleucine (M00019)
* Pantothenate biosynthesis, valine/L-aspartate => pantothenate (M00119)
* Coenzyme A biosynthesis, pantothenate => CoA (M00120)
